Menaquinone biosynthesis in Pukyongiella litopenaei

Class: Quinol/quinone metabolism. Proteins placed by automatic annotation (unreviewed entries).

Sub-pathway: menaquinol from 1,4-dihydroxy-2-naphthoate
Step 2 of 2: demethylmenaquinone methyltransferase (EC 2.1.1.163); 2-methoxy-6-polyprenyl-1,4-benzoquinol methylase (EC 2.1.1.201). Genes: ubiE (C6Y53_08380, A0A2S0MPA9)
  a 2-demethylmenaquinol + S-adenosyl-L-methionine = a menaquinol + S-adenosyl-L-homocysteine + H(+) [RHEA:42640]
  a 2-methoxy-6-(all-trans-polyprenyl)benzene-1,4-diol + S-adenosyl-L-methionine = a 5-methoxy-2-methyl-3-(all-trans-polyprenyl)benzene-1,4-diol + S-adenosyl-L-homocysteine + H(+) [RHEA:28286]
